Organism: Rubripirellula amarantea. Proteins placed by automatic annotation (unreviewed entries).

Sub-pathway: chorismate from D-erythrose 4-phosphate and phosphoenolpyruvate
Step 1 of 7: 3-deoxy-7-phosphoheptulonate synthase (EC 2.5.1.54). Genes: aroG (Pla22_26610, A0A5C5WWD4)
  D-erythrose 4-phosphate + phosphoenolpyruvate + H2O = 7-phospho-2-dehydro-3-deoxy-D-arabino-heptonate + phosphate [RHEA:14717]
Step 2 of 7: 3-dehydroquinate synthase (EC 4.2.3.4). Genes: aroB_2 (Pla22_51500, A0A5C5WDM6)
  7-phospho-2-dehydro-3-deoxy-D-arabino-heptonate = 3-dehydroquinate + phosphate [RHEA:21968]
Step 3 of 7: 3-dehydroquinate dehydratase (EC 4.2.1.10); shikimate dehydrogenase (NADP(+)) (EC 1.1.1.25). Genes: aroE (Pla22_17080, A0A5C5WVQ6)
  3-dehydroquinate = 3-dehydroshikimate + H2O [RHEA:21096]
  shikimate + NADP(+) = 3-dehydroshikimate + NADPH + H(+) [RHEA:17737]
Step 5 of 7: shikimate kinase (EC 2.7.1.71). Genes: aroL (Pla22_40410, A0A5C5WKG9)
  shikimate + ATP = 3-phosphoshikimate + ADP + H(+) [RHEA:13121]
Step 6 of 7: 3-phosphoshikimate 1-carboxyvinyltransferase (EC 2.5.1.19). Genes: aroA (Pla22_42770, A0A5C5WG55)
  3-phosphoshikimate + phosphoenolpyruvate = 5-O-(1-carboxyvinyl)-3-phosphoshikimate + phosphate [RHEA:21256]

Pathway: chorismate biosynthesis (metabolic intermediate biosynthesis) in Rubripirellula amarantea.
